CTP biosynthesis via de novo pathway in Candidatus Chryseobacterium massiliense

Class: Pyrimidine metabolism. Proteins placed by automatic annotation (unreviewed entries).

Sub-pathway: UDP from UMP (UMPK route)
Step 1 of 1: UMP kinase (EC 2.7.4.22). Genes: pyrH (DRF68_14585, A0A3D9AZ04)
  UMP + ATP = UDP + ADP [RHEA:24400]

Sub-pathway: CTP from UDP
Step 2 of 2: CTP synthase (glutamine hydrolyzing) (EC 6.3.4.2). Genes: pyrG (DRF68_04615, A0A3D9BEK4)
  UTP + L-glutamine + ATP + H2O = CTP + L-glutamate + ADP + phosphate + 2 H(+) [RHEA:26426]
  L-glutamine + H2O = L-glutamate + NH4(+) [RHEA:15889]
  UTP + NH4(+) + ATP = CTP + ADP + phosphate + 2 H(+) [RHEA:16597]
